Glycogen biosynthesis in Thermanaerothrix daxensis

Class: Glycan biosynthesis. Proteins placed by automatic annotation (unreviewed entries).

Member: starch synthase (EC 2.4.1.21). Genes: glgA (SE15_06020, A0A0P6XY64)
  [(1->4)-alpha-D-glucosyl](n) + ADP-alpha-D-glucose = [(1->4)-alpha-D-glucosyl](n+1) + ADP + H(+) [RHEA:18189]
